# Protein homeostasis > ubiquitin-proteasome system > N-degron pathways > Pro/N-degron pathway > GID ubiquitination complex > N-recognin component GID4/GID10

Organism: Oryza sativa ssp. indica
Source: MapMan bin assignment (PLAZA 5.0)

Genes assigned to this bin (2):
- OsR498G0100162900.01
- OsR498G0306795400.01

Identifier: 19.2.1.3.1.4
Parent bin: Protein homeostasis > ubiquitin-proteasome system > N-degron pathways > Pro/N-degron pathway > GID ubiquitination complex
